EMBL GEMs Flavobacterium gilvum EM1308, a genome-scale metabolic model of Flavobacterium gilvum EM1308: subsystems with one or two reactions
The model file names no subsystems; reactions are grouped by the subsystem or pathway that their identifiers have in BiGG, VMH, KEGG or MetaCyc, so a group may be only a fragment of its pathway.

Ubiquinone and other terpenoid-quinone biosynthesis
1. 2 succinyl 6 hydroxy 2 4 cyclohexadiene 1 carboxylate synthase, EC 2.2.1.9, 2.5.1.64, 4.1.1.71
   2-Oxoglutarate + H+ + Isochorismate -> 2-Succinyl-6-hydroxy-2,4-cyclohexadiene-1-carboxylate + CO2 + Pyruvate  (cytosol)
   Genes: WP_035636201.1

Benzoate degradation
1. 3-oxoadipyl-CoA thiolase, EC 2.3.1.174
   Coenzyme A + 3-Oxoadipyl-CoA -> Acetyl-CoA + Succinyl-CoA  (cytosol)

Aminosugars metabolism
1. Phosphoacetylglucosamine mutase, EC 5.4.2.3
   N-Acetyl-D-glucosamine 6-phosphate <-> N-Acetyl-D-glucosamine 1-phosphate  (cytosol)

Carbohydrate Metabolism
1. Acetolactate decarboxylase, EC 4.1.1.5
   (S)-2-Acetolactate + H+ -> CO2 + R Acetoin  (cytosol)

Propanoate metabolism
1. Acetyl-CoA synthase (propionate), EC 6.2.1.17
   ATP + Coenzyme A + Propionate (n-C3:0) -> AMP + Propanoyl-CoA + Diphosphate  (cytosol)
   Genes: WP_035641196.1
2. Propionyl-CoA carboxylase, EC 6.4.1.3
   ATP + Bicarbonate + Propanoyl-CoA -> ADP + H+ + (S)-Methylmalonyl-CoA + Phosphate  (cytosol)
   Genes: WP_035640570.1 or (WP_035640570.1 and WP_035640575.1)

Nucleotide Metabolism
1. Adenylate kinase (Inorganic triphosphate), EC 2.7.4.3
   AMP + Inorganic triphosphate <-> ADP + Diphosphate  (cytosol)
   Genes: WP_035637228.1
2. CTP synthase  NH3, EC 6.3.4.2
   ATP + Ammonium + UTP -> ADP + CTP + 2 H+ + Phosphate  (cytosol)
   Genes: WP_035640227.1

Coenzymes and prosthetic groups
1. 4 amino 5 hydroxymethyl 2 methylpyrimidine synthetase
   5-amino-1-(5-phospho-D-ribosyl)imidazole + H2O -> 4-Amino-5-hydroxymethyl-2-methylpyrimidine + Glycolaldehyde + 0.5 O2 + Phosphate  (cytosol)
   Genes: WP_035635152.1

IMP Biosynthesis
1. Phosphoribosylaminoimidazole carboxylase, EC 4.1.1.21
   5-amino-1-(5-phospho-D-ribosyl)imidazole + CO2 <-> 5-amino-1-(5-phospho-D-ribosyl)imidazole-4-carboxylate + H+  (cytosol)
   Genes: WP_035637219.1 and WP_035637222.1

Glycerolipid metabolism
1. Alcohol dehydrogenase  glycerol  NADP, EC 1.1.1.72
   D-Glyceraldehyde + H+ + Nicotinamide adenine dinucleotide phosphate - reduced -> Glycerol + Nicotinamide adenine dinucleotide phosphate  (cytosol)
   Genes: WP_035640174.1
2. D-Glyceraldehyde dehydrogenase, EC 1.2.1.3
   D-Glyceraldehyde + H2O + Nicotinamide adenine dinucleotide -> (R)-Glycerate + 2 H+ + Nicotinamide adenine dinucleotide - reduced  (cytosol)
   Genes: WP_035640694.1

Redox Metabolism
1. Peroxidase (multiple substrates), EC 1.11.1.7
   Hydrogen peroxide + Methanol -> Formaldehyde + 2 H2O  (cytosol)
   Genes: WP_035639600.1
2. Aldehyde dehydrogenase  formaldehyde  NAD, EC 1.2.1.46
   Formaldehyde + H2O + Nicotinamide adenine dinucleotide -> Formate + 2 H+ + Nicotinamide adenine dinucleotide - reduced  (cytosol)
   Genes: WP_035633210.1

Phenylalanine, tyrosine and tryptophan biosynthesis
1. Anthranilate synthase 2, EC 4.1.3.27
   Chorismate + Ammonium -> Anthranilate + H+ + H2O + Pyruvate  (cytosol)
   Genes: WP_035633234.1 and WP_035633237.1

Sulfur metabolism
1. Adenosine 5'-phosphosulfate reductase;, EC 1.8.4.10
   Adenosine 5'-phosphosulfate + Reduced thioredoxin -> AMP + 2 H+ + Sulfite + Oxidized thioredoxin  (cytosol)
   Genes: WP_035639708.1
2. Sulfite reductase (NADPH2), EC 1.8.1.2
   5 H+ + 3 Nicotinamide adenine dinucleotide phosphate - reduced + Sulfite -> 3 H2O + Hydrogen sulfide + 3 Nicotinamide adenine dinucleotide phosphate  (cytosol)
   Genes: WP_035639031.1 and WP_035639715.1

Transport, ABC system
1. Choline sulfate ABC transporter
   ATP [cytosol] + H2O [cytosol] + Choline sulfate [periplasm] -> ADP [cytosol] + H+ [cytosol] + Phosphate [cytosol] + Choline sulfate [cytosol]

Alternate Carbon and Nitrogen source, Amines and Polyamines Metabolism
1. CHOLINE-SULFATASE-RXN, EC 3.1.6.6
   H2O + Choline sulfate -> Choline + H+ + Sulfate  (cytosol)
   Genes: WP_035635038.1

Purine metabolism
1. Deoxyadenosine kinase, EC 2.7.1.76
   ATP + Deoxyadenosine -> ADP + DAMP + H+  (cytosol)
   Genes: WP_035636473.1
2. Deoxyguanosine kinase, EC 2.7.1.113, 2.7.1.145, 2.7.1.74
   ATP + Deoxyguanosine -> ADP + DGMP + H+  (cytosol)
   Genes: WP_035639936.1

Other Amino Acid Metabolism
1. D amino acid oxidase, EC 1.4.3.3
   D-Alanine + H2O + O2 -> Hydrogen peroxide + Ammonium + Pyruvate  (cytosol)
   Genes: WP_035636848.1

Lysine biosynthesis
1. Dihydrodipicolinate reductase (NADH) reversible, EC 1.3.1.26
   2,3-Dihydrodipicolinate + H+ + Nicotinamide adenine dinucleotide - reduced <-> Nicotinamide adenine dinucleotide + 2,3,4,5-Tetrahydrodipicolinate  (cytosol)
   Genes: WP_035637047.1

UTP/CTP de novo Synthesis
1. DHORD3, EC 1.3.3.1
   (S)-Dihydroorotate + Menaquinone 6 <-> Orotate + Menaquinol 6  (cytosol)

Tetrahydrobiopterin
1. 6,7-dihydropteridine reductase, EC 1.5.1.34
   H+ + Nicotinamide adenine dinucleotide - reduced + 6,7-Dihydrobiopterin -> Nicotinamide adenine dinucleotide + Tetrahydrobiopterin  (cytosol)
   Genes: WP_035632968.1

Glyoxylate and dicarboxylate metabolism
1. Formate Dehydrogenase (ferrocytochrome c6) (periplasm)
   Formate [cytosol] + 2 Ferricytochrome c6 [periplasm] -> CO2 [cytosol] + H+ [cytosol] + 2 Ferrocytochrome c6 [periplasm]
   Genes: WP_035633213.1
2. Glycine oxidase, EC 1.4.3.19, 1.4.3.3
   Glycine + H2O + O2 -> Glyoxylate + Hydrogen peroxide + Ammonium  (cytosol)
   Genes: WP_035636848.1

Glycolysis
1. GADktpp, EC 1.1.99.3
   Flavin adenine dinucleotide oxidized [cytosol] + D-Gluconate [periplasm] <-> Flavin adenine dinucleotide reduced [cytosol] + 2-Dehydro-D-gluconate [periplasm]
   Genes: WP_035637904.1 and WP_035640247.1

Putative Transporters
1. D-galactarte transport via proton symport, reversible
   D-Galactarate [extracellular space] + H+ [extracellular space] <-> D-Galactarate [cytosol] + H+ [cytosol]
2. 4-aminobutyrate/glutamate antiport
   4-Aminobutanoate [cytosol] + L-Glutamate [extracellular space] <-> L-Glutamate [cytosol] + 4-Aminobutanoate [extracellular space]

Glycine, serine and threonine metabolism
1. Glycine-cleavage complex, EC 1.4.4.2
   Glycine + H+ + Lipoylprotein -> CO2 + S Aminomethyldihydrolipoylprotein  (cytosol)

One carbon pool by folate
1. Glycine cleavage complex, EC 2.1.2.10
   5,6,7,8-Tetrahydrofolate + S Aminomethyldihydrolipoylprotein -> 5,10-Methylenetetrahydrofolate + Ammonium + Dihydrolipolprotein  (cytosol)
   Genes: WP_035636541.1 or (WP_035636541.1 and WP_035637538.1)

Glucan Metabolism
1. Glucan hydrolysis by beta-1,4- and beta-1,3 glucosidase
   3 H2O + Beta-1,3/1,4-glucan (Barley, n=4, Glc beta1->3,4 Glc) -> 4 D-Glucose  (cytosol)
   Genes: WP_051877810.1 or WP_051877828.1
2. Glucan hydrolysis by beta-1,4- and beta-1,3 glucosidase
   5 H2O + Beta-1,3/1,4-glucan (Barley, n=6, Glc beta1->3,4 Glc) -> 6 D-Glucose  (cytosol)
   Genes: WP_051877810.1 or WP_051877828.1

Glyoxylate Metabolism
1. Glycolate dehydrogenase (NAD), EC 1.1.1.79
   Glyoxylate + H+ + Nicotinamide adenine dinucleotide - reduced -> Glycolate + Nicotinamide adenine dinucleotide  (cytosol)
   Genes: WP_035639223.1

Glutathione metabolism
1. Glutathione peridoxase, EC 1.11.1.9
   2 Reduced glutathione + Hydrogen peroxide -> Oxidized glutathione + 2 H2O  (cytosol)
   Genes: WP_035636192.1

Terpenoid backbone biosynthesis
1. Hydroxymethylglutaryl-CoA lyase, EC 4.1.3.4
   Hydroxymethylglutaryl CoA -> Acetoacetate + Acetyl-CoA  (cytosol)
   Genes: WP_035633164.1

Fatty acid synthesis
1. B-ketoacyl synthetase (n-C18:1)
   Acetyl-CoA + 22 H+ + 8 Malonyl-CoA + 15 Nicotinamide adenine dinucleotide phosphate - reduced -> 8 CO2 + 9 Coenzyme A + 7 H2O + 15 Nicotinamide adenine dinucleotide phosphate + Octadecenoate (n-C18:1)  (cytosol)
   Genes: WP_035637205.1 and WP_035638347.1
2. B-ketoacyl synthetase (n-C16:1)
   Acetyl-CoA + 19 H+ + 7 Malonyl-CoA + 13 Nicotinamide adenine dinucleotide phosphate - reduced -> 7 CO2 + 8 Coenzyme A + 6 H2O + Hexadecenoate (n-C16:1) + 13 Nicotinamide adenine dinucleotide phosphate  (cytosol)
   Genes: WP_035637205.1 and WP_035638347.1

Fatty acid elongation
1. B-ketoacyl synthetase (palmitate, n-C16:0), EC 2.3.1.85
   Acetyl-CoA + 20 H+ + 7 Malonyl-CoA + 14 Nicotinamide adenine dinucleotide phosphate - reduced -> 7 CO2 + 8 Coenzyme A + 6 H2O + Hexadecanoate (n-C16:0) + 14 Nicotinamide adenine dinucleotide phosphate  (cytosol)
   Genes: WP_035637205.1 and WP_035638347.1

Respiratory chain
1. LDH D1
   D-Lactate + Menaquinone 6 -> Pyruvate + Menaquinol 6  (cytosol)
   Genes: WP_051877739.1
2. NADPHQR
   H+ + Nicotinamide adenine dinucleotide phosphate - reduced + Menaquinone 6 -> Nicotinamide adenine dinucleotide phosphate + Menaquinol 6  (cytosol)
   Genes: WP_035639200.1

Laminarine Metabolism
1. Laminaribiase
   H2O + Laminaribiose -> 2 D-Glucose  (cytosol)
   Genes: WP_051877810.1 or WP_051877828.1

Wood Ljungadhl Pathway
1. 5,10-methylenetetrahydrofolate reductase (Ferredoxin) Electron bifurcating
   H+ + 5,10-Methylenetetrahydrofolate + 2 Nicotinamide adenine dinucleotide - reduced + Ferredoxin (oxidized form 4:2) <-> 5-Methyltetrahydrofolate + 2 Nicotinamide adenine dinucleotide + Ferredoxin (reduced form 4:2)  (cytosol)

Membrane bioenergetics
1. NADH dehydrogenase  Menaquinone 7  no proton
   H+ + Nicotinamide adenine dinucleotide - reduced + Menaquinone 7 -> Nicotinamide adenine dinucleotide + Menaquinol 7  (cytosol)
   Genes: WP_035635170.1
2. Nitrate reductase
   2 H+ [cytosol] + Nitrate [cytosol] + Menaquinol 7 [cytosol] -> H2O [cytosol] + Nitrite [cytosol] + 2 H+ [extracellular space] + Menaquinone 7 [cytosol]

Other
1. Ammomnium proton dissociation
   H+ + Ammonia <-> Ammonium  (cytosol)
   Genes: none (spontaneous)

Biomass and maintenance functions
1. Nucleoside-triphosphatase (ATP), EC 3.6.4.9
   ATP + H2O -> ADP + H+ + Phosphate  (cytosol)
   Genes: WP_035634909.1 or WP_035635333.1 or WP_035636970.1
2. ATP maintenance requirement, EC 3.6.1.15, 3.6.1.3, 3.6.1.5
   ATP + H2O -> ADP + H+ + Phosphate  (cytosol)
   Genes: none (spontaneous)

Nitrite metabolism
1. NTRARz
   Nitrate + Reduced thioredoxin -> H2O + Nitrite + Oxidized thioredoxin  (cytosol)
   Genes: WP_035640751.1

Aromatic Acid Breakdown
1. Phenylacetic acid transport via outer membrane porin
   Phenylacetic acid [extracellular space] <-> Phenylacetic acid [periplasm]
   Genes: WP_035638387.1

Gluconeogenesis
1. Pyruvate dehydrogenase (lipoamide), EC 1.2.4.1
   H+ + Pyruvate + Lipoamide -> CO2 + S-Acetyldihydrolipoamide  (cytosol)
   Genes: WP_035640164.1
2. Pyruvate dehydrogenase (dihydrolipoamide) reversible, EC 2.3.1.12
   Coenzyme A + S-Acetyldihydrolipoamide <-> Acetyl-CoA + Dihydrolipoamide  (cytosol)

Homogentisate Pathway
1. L-Phenylalanine,tetrahydrobiopterin:oxygen oxidoreductase (4-hydroxylating) Phenylalanine, tyrosine and tryptophan biosynthesis EC:1.14.16.1
   O2 + L-Phenylalanine + Tetrahydrobiopterin -> H2O + L-Tyrosine + 6,7-Dihydrobiopterin  (cytosol)
   Genes: WP_035634527.1

Respiration
1. Polyphosphate kinase
   ATP + Diphosphate -> ADP + Inorganic triphosphate  (cytosol)
   Genes: WP_035641274.1 or WP_081907207.1
2. Polyphosphate kinase
   ATP + Phosphate -> ADP + Diphosphate  (cytosol)
   Genes: WP_035641274.1 or WP_081907207.1

Starch metabolism
1. Pullulane hydrolysis by alpha-1,6 pullulanase and ?
   399 H2O + Pullulan (n=1200 repeat units, alpha-1,4 and alph-1,6 bounds) -> 400 Maltotriose  (extracellular space)
   Genes: WP_035637007.1

Vitamin B6 metabolism
1. Pyridoxine oxidase, EC 1.4.3.5
   O2 + Pyridoxine -> Hydrogen peroxide + Pyridoxal  (cytosol)
   Genes: WP_035636929.1

Pyridoxine Metabolism
1. Pyridoxal oxidase, EC 1.4.3.5
   2 Hydrogen peroxide + Pyridoxamine -> 2 H2O + Ammonium + 0.5 O2 + Pyridoxal  (cytosol)
   Genes: WP_035636929.1

Raffinose Metabolism
1. Raffinose hydrolyzing enzyme, EC 3.2.1.26
   H2O + Raffinose -> D-Fructose + Melibiose  (cytosol)
   Genes: WP_035633283.1

Alternate Carbon source
1. Raffinose hydrolase, EC 3.2.1.26
   H2O + Raffinose -> D-Fructose + Melibiose  (periplasm)
   Genes: WP_035633283.1

Pentose and glucuronate interconversions
1. Ribitol transport in via proton symporter
   H+ [extracellular space] + Ribitol [extracellular space] -> H+ [cytosol] + Ribitol [cytosol]
2. Ribitol dehydrogenase, EC 1.1.1.56
   Nicotinamide adenine dinucleotide + Ribitol <-> H+ + Nicotinamide adenine dinucleotide - reduced + D-Ribulose  (cytosol)
   Genes: WP_035633349.1

Fructose and mannose metabolism
1. L-rhamnose transport via proton symport
   H+ [extracellular space] + L-Rhamnose [extracellular space] -> H+ [cytosol] + L-Rhamnose [cytosol]
   Genes: WP_035635835.1

Nucleotides
1. Sulfate adenylyltransferase, EC 2.7.7.4
   ATP + H+ + Sulfate -> Adenosine 5'-phosphosulfate + Diphosphate  (cytosol)
   Genes: WP_035639709.1 and WP_035639712.1

Alanine, aspartate and glutamate metabolism
1. Serine-pyruvate aminotransferase, EC 2.6.1.51
   Pyruvate + L-Serine <-> L-Alanine + Hydroxypyruvate  (cytosol)

FUM transport
1. Succinate:fumarate antiporter
   Succinate [cytosol] + Fumarate [extracellular space] <-> Fumarate [cytosol] + Succinate [extracellular space]
   Genes: WP_035633042.1

SUC transport
1. Sucrose transport in via ABC transport
   ATP [cytosol] + H2O [cytosol] + Sucrose [extracellular space] -> ADP [cytosol] + H+ [cytosol] + Phosphate [cytosol] + Sucrose [cytosol]

Phosphate and sulfur
1. Sulfite reductase  NADPH2, EC 1.8.1.2
   4 H+ + 3 Nicotinamide adenine dinucleotide phosphate - reduced + Sulfite -> 3 H2O + Hydrogen sulfide + 3 Nicotinamide adenine dinucleotide phosphate  (cytosol)
   Genes: WP_035639231.1

Lipopolysaccharide biosynthesis
1. DTDP-4-dehydrorhamnose reductase, EC 1.1.1.133
   DTDP-L-rhamnose + Nicotinamide adenine dinucleotide phosphate <-> DTDP-4-dehydro-6-deoxy-L-mannose + H+ + Nicotinamide adenine dinucleotide phosphate - reduced  (cytosol)
   Genes: WP_035637409.1

Cofactor and Prosthetic Group Metabolism
1. Hydrogen peroxide reductase (thioredoxin), EC 1.11.1.16
   Hydrogen peroxide + Reduced thioredoxin -> 2 H2O + Oxidized thioredoxin  (cytosol)
   Genes: (WP_025572826.1 and WP_035641071.1) or (WP_035640935.1 and WP_035641071.1) or (WP_035641071.1 and WP_051877761.1) or (WP_035641071.1 and WP_051877923.1)

Aminosugar metabolism
1. UDP-N-acetyl-D-glucosamine 2-epimerase (Hydrolysis), EC 5.1.3.7
   H2O + UDP-N-acetyl-D-glucosamine -> N-Acetyl-D-mannosamine + H+ + UDP  (cytosol)
   Genes: WP_035637398.1